Organism: Gracilibacillus ureilyticus. Proteins placed by automatic annotation (unreviewed entries).

Sub-pathway: 2-oxobutanoate from L-threonine
Step 1 of 1: threonine ammonia-lyase (EC 4.3.1.19). Genes: ilvA (SAMN04487944_101243, A0A1H9LH53)
  L-threonine = 2-oxobutanoate + NH4(+) [RHEA:22108]

Sub-pathway: L-isoleucine from 2-oxobutanoate
Step 1 of 4: acetolactate synthase (EC 2.2.1.6). Genes: SAMN04487944_105176 (A0A1H9PVV3), SAMN04487944_11478 (A0A1H9TMP0), SAMN04487944_11477 (A0A1H9TMS2)
  2 pyruvate + H(+) = (2S)-2-acetolactate + CO2 [RHEA:25249]
Step 2 of 4: ketol-acid reductoisomerase (NADP(+)) (EC 1.1.1.86); ketol-acid reductoisomerase [NAD(P)(+)] (EC 1.1.1.383). Genes: ilvC (SAMN04487944_11479, A0A1H9TP44)
  (2R)-2,3-dihydroxy-3-methylbutanoate + NADP(+) = (2S)-2-acetolactate + NADPH + H(+) [RHEA:22068]
  (2R,3R)-2,3-dihydroxy-3-methylpentanoate + NADP(+) = (S)-2-ethyl-2-hydroxy-3-oxobutanoate + NADPH + H(+) [RHEA:13493]
Step 3 of 4: dihydroxy-acid dehydratase (EC 4.2.1.9). Genes: ilvD (SAMN04487944_10293, A0A1H9MPD8), ilvD (SAMN04487944_103186, A0A1H9NK11)
  (2R)-2,3-dihydroxy-3-methylbutanoate = 3-methyl-2-oxobutanoate + H2O [RHEA:24809]
  (2R,3R)-2,3-dihydroxy-3-methylpentanoate = (S)-3-methyl-2-oxopentanoate + H2O [RHEA:27694]
Step 4 of 4: branched-chain-amino-acid transaminase (EC 2.6.1.42). Genes: SAMN04487944_101237 (A0A1H9LFX4)
  L-valine + 2-oxoglutarate = 3-methyl-2-oxobutanoate + L-glutamate [RHEA:24813]
  L-leucine + 2-oxoglutarate = 4-methyl-2-oxopentanoate + L-glutamate [RHEA:18321]
  L-isoleucine + 2-oxoglutarate = (S)-3-methyl-2-oxopentanoate + L-glutamate [RHEA:24801]

Pathway: L-isoleucine biosynthesis (amino-acid biosynthesis) in Gracilibacillus ureilyticus.
